A6HMD0
Organism: Rattus norvegicus (translated from human by orthology)
Evidence: text mining, prediction, high-throughput screens or automatic expansion of pathway diagrams; not curated as such by hand
Identifier: A6HMD0

Text-mined or predicted regulation:
Transcription factors without a cited paper, each regulates transcription of A6HMD0: A0A8I5ZMQ8, Egr1, Tfap2c [PAZAR, DoRothEA confidence D]; Suz12, Tcf12 [ENCODE-proximal]